# Chromatin organisation > DNA methylation

Organism: Cyanidioschyzon merolae
Source: MapMan bin assignment (Mercator4 X4, Ensembl Plants 39)

Chromatin organisation > DNA methylation > RNA-independent DNA methylation (1):
CYME_CMJ200C

Identifier: 12.5
Parent bin: Chromatin organisation
Child terms with annotated genes: Chromatin organisation > DNA methylation > RNA-independent DNA methylation (1)
